# Amino acid metabolism > biosynthesis > aspartate family > aspartate-derived amino acids > isoleucine > methionine gamma-lyase

Organism: Brassica rapa
Source: MapMan bin assignment (PLAZA 5.0)

Genes assigned to this bin (1):
- BraA09t37096Z

Identifier: 4.1.2.2.8.2
Parent bin: Amino acid metabolism > biosynthesis > aspartate family > aspartate-derived amino acids > isoleucine
